A0A8I5ZYY0
Organism: Rattus norvegicus (translated from human by orthology)
Evidence: text mining, prediction, high-throughput screens or automatic expansion of pathway diagrams; not curated as such by hand
Identifier: A0A8I5ZYY0

Text-mined or predicted regulation:
1. A0A8I6AW38 acts on A0A8I5ZYY0 [REACH; PMID 21501031, 25590866, 25849309, 28870132]
2. LOC102553848 acts on A0A8I5ZYY0 [REACH; PMID 21501031, 25590866, 25849309, 28870132]
3. Ccdc6 acts on A0A8I5ZYY0 [REACH; PMID 22655027, 24059746, 25970781]
4. Hmga2 acts on A0A8I5ZYY0 [REACH, Sparser; PMID 17222355, 26045162, 29914080]
5. A6JM14 acts on A0A8I5ZYY0 [REACH; PMID 25487737, 26500027]
6. Aurkb (Aurora kinase B) acts on A0A8I5ZYY0 [REACH, RLIMS-P, Sparser; PMID 27389782, 31982864]
7. Pbk acts on A0A8I5ZYY0 [REACH, RLIMS-P, Sparser; PMID 27016423, 28404919]
8. Tp53 (Cellular tumor antigen p53) acts on A0A8I5ZYY0 [REACH; PMID 15177039, 24413150]
9. A0A0G2K8L3 acts on A0A8I5ZYY0 [REACH; PMID 26633535]
10. A0A0U5J7B5 acts on A0A8I5ZYY0 [REACH, Sparser; PMID 25277183]
11. A0A8I6A306 acts on A0A8I5ZYY0 [REACH; PMID 35258628]
12. A0A8I6AJB8 acts on A0A8I5ZYY0 [REACH; PMID 23240041]
13. A0A8I6AMA1 acts on A0A8I5ZYY0 [REACH; PMID 26068589]
14. A6HHT5 acts on A0A8I5ZYY0 [Reactome; PMID 17312021]
15. Apc acts on A0A8I5ZYY0 [RLIMS-P; PMID 18454178]
16. Egf acts on A0A8I5ZYY0 [RLIMS-P, Sparser; PMID 21224359]
17. Eln acts on A0A8I5ZYY0 [Sparser; PMID 23772364]
18. Ets2 acts on A0A8I5ZYY0 [REACH, Sparser; PMID 22247964]
19. F1M556 acts on A0A8I5ZYY0 [REACH, Sparser; PMID 27558312]
20. Fbp1 (Fructose-1,6-bisphosphatase 1) acts on A0A8I5ZYY0 [REACH; PMID 29312595]
21. Fn1 acts on A0A8I5ZYY0 [REACH; PMID 21567080]
22. Fos (Protein c-Fos) acts on A0A8I5ZYY0 [REACH; PMID 33256213]
23. Igbp1 (Immunoglobulin-binding protein 1) acts on A0A8I5ZYY0 [Sparser; PMID 33737606]
24. Itga4 acts on A0A8I5ZYY0 [Sparser; PMID 33737606]
25. Prkca acts on A0A8I5ZYY0 [NetworKIN; PMID 17570479]
26. Prkg1 acts on A0A8I5ZYY0 [NetworKIN; PMID 17570479]
27. Ran (GTP-binding nuclear protein Ran) acts on A0A8I5ZYY0 [REACH; PMID 26864624]
28. Rcc1 acts on A0A8I5ZYY0 [REACH; PMID 26864624]
29. Rpa2 (Replication protein A 32 kDa subunit) acts on A0A8I5ZYY0 [REACH; PMID 26183880]
30. Slk acts on A0A8I5ZYY0 [REACH; PMID 26941327]
31. Thg1l (Probable tRNA(His) guanylyltransferase) acts on A0A8I5ZYY0 [Sparser; PMID 26552700]
32. Timm8a (Mitochondrial import inner membrane translocase subunit Tim8 A) acts on A0A8I5ZYY0 [REACH, Sparser; PMID 27558312]
33. Tlk2 acts on A0A8I5ZYY0 [REACH; PMID 30101194]
34. Trim28 (Transcription intermediary factor 1-beta) acts on A0A8I5ZYY0 [REACH; PMID 26864624]
35. Signalling regulators without a cited paper, each acts on A0A8I5ZYY0: Eya4 [Reactome]
36. Fos (Protein c-Fos) regulates transcription of A0A8I5ZYY0 [ENCODE-proximal, PAZAR, DoRothEA confidence D; PMID 20139302]
37. Lef1 induces transcription of A0A8I5ZYY0 [ExTRI; PMID 22431734]
38. Tbp regulates transcription of A0A8I5ZYY0 [ENCODE-proximal, PAZAR, DoRothEA confidence D; PMID 7642525]
39. Transcription factors without a cited paper, each regulates transcription of A0A8I5ZYY0: A0A8I5ZMQ8 [ENCODE-distal, ENCODE-proximal, PAZAR, DoRothEA confidence D]; A6IXY6, A6JIQ4, A6K7B1, A6KID6, Fosl2, Hnf4g, Rad21, Rxra [ENCODE-distal]; A6J8V5, A6JNT8, Bclaf1, Bdp1, Gata1, Gtf2b, Gtf2f1, Kat2a, Mxi1, Nelfe, Nfkb1, Nfya, Nfyb, Nr3c1, Polr3a, Sin3a, Sirt6, Srebf1, Taf1, Taf7, Tal1, Tcf12, Trim28, Yy1 [ENCODE-proximal]; A6JMJ5, A6JX14, Cebpd, Sp4, Thap1, Zfx [ReMap, DoRothEA confidence D]; A6KC47, Egr1, Esr1, Foxp1, Gata3, Tfap2c, Zfp263 [PAZAR, DoRothEA confidence D]; Cebpb, Ep300, Jun, Jund, Maff, Sp1 [ENCODE-distal, ENCODE-proximal]; Ets1 [ENCODE-proximal, PAZAR, ReMap, DoRothEA confidence D]; Foxa1 [ENCODE-distal, HOCOMOCO, JASPAR, PAZAR, DoRothEA confidence C]; Foxm1 [HOCOMOCO, ReMap, DoRothEA confidence C]; Gata2 [ENCODE-proximal, PAZAR, DoRothEA confidence D]; Hnf4a [ENCODE-distal, PAZAR, DoRothEA confidence D]; Irf3 [ENCODE-proximal, ReMap, DoRothEA confidence D]